ANP32B
Organism: Homo sapiens
Evidence: text mining, prediction, high-throughput screens or automatic expansion of pathway diagrams; not curated as such by hand
Identifier: Q92688
Protein name: Acidic leucine-rich nuclear phosphoprotein 32 family member B

Text-mined or predicted regulation:
KLF5 (Krueppel-like factor 5) induces transcription of ANP32B [ExTRI; PMID 18039846]
Transcription factors without a cited paper, each regulates transcription of ANP32B: ATF4 [ARACNe-GTEx, ReMap, DoRothEA confidence C]; CEBPA, ETS1, FOS, FOXA1, FOXP1, MITF, STAT1, TFAP2C [PAZAR, DoRothEA confidence D]; CEBPD, CREB3L1, CXXC4, E2F1, E2F5, ETV1, GLYR1, HBP1, IRF9, KLF13, MNT, RARA, SMAD5, SOX9, SP4, TFDP1, ZHX2, ZNF175, ZNF207, ZNF589, ZNF639, ZNF644, ZNF740 [ReMap, DoRothEA confidence D]; CTCF [ENCODE-proximal, PAZAR, DoRothEA confidence D]; E2F4 [HOCOMOCO, PAZAR, ReMap, DoRothEA confidence B]; E2F6, MAX, ZBTB7A [ENCODE-proximal]; EGR1 [PAZAR, ReMap, DoRothEA confidence B]; MYC [ENCODE-proximal, ReMap, DoRothEA confidence D]; ZFX [JASPAR, ReMap, DoRothEA confidence C]